Pathway: Citrate cycle (TCA cycle) - Pseudoalteromonas viridis
KEGG pathway pvb00020
Organism: Pseudoalteromonas viridis (Prokaryotes > Bacteria > other Gammaproteobacteria > Pseudoalteromonas)
Projected from a reference pathway through KEGG orthologs, so not all of it need apply to this organism.
Class: Metabolism > Carbohydrate metabolism

The citrate cycle (TCA cycle, Krebs cycle) is an important aerobic pathway for the final steps of the oxidation of carbohydrates and fatty acids. The cycle starts with acetyl-CoA, the activated form of acetate, derived from glycolysis and pyruvate oxidation for carbohydrates and from beta oxidation of fatty acids. The two-carbon acetyl group in acetyl-CoA is transferred to the four-carbon compound of oxaloacetate to form the six-carbon compound of citrate. In a series of reactions two carbons in citrate are oxidized to CO2 and the reaction pathway supplies NADH for use in the oxidative phosphorylation and other metabolic processes. The pathway also supplies important precursor metabolites including 2-oxoglutarate. At the end of the cycle the remaining four-carbon part is transformed back to oxaloacetate. According to the genome sequence data, many organisms seem to lack genes for the full cycle, but contain genes for specific segments.

Citrate cycle (TCA cycle, Krebs cycle) (module M00009, complete in this genome):
Step 1: Acetyl-CoA + Oxaloacetate <=> Citrate. Citrate + CoA <=> Acetyl-CoA + H2O + Oxaloacetate (R00351, EC 2.3.3.1, 2.3.3.5). Catalysed by citrate synthase: J5X90_16070; 2-methylcitrate synthase: prpC (J5X90_22565).
Step 2: Citrate <=> Isocitrate. Citrate <=> cis-Aconitate + H2O (R01325, EC 4.2.1.3). Catalysed by aconitate hydratase 2 / 2-methylisocitrate dehydratase: acnB (J5X90_06230), J5X90_15600. Then: Isocitrate <=> cis-Aconitate + H2O (R01900, EC 4.2.1.3). Catalysed by aconitate hydratase 2 / 2-methylisocitrate dehydratase: acnB, J5X90_15600. Alternatively: Citrate <=> Isocitrate (R01324, EC 4.2.1.3). Catalysed by aconitate hydratase 2 / 2-methylisocitrate dehydratase: acnB, J5X90_15600.
Step 3: Isocitrate => 2-Oxoglutarate. Isocitrate + NADP+ <=> Oxalosuccinate + NADPH + H+ (R01899, EC 1.1.1.42). Catalysed by isocitrate dehydrogenase: J5X90_13635. Then: Oxalosuccinate <=> 2-Oxoglutarate + CO2 (R00268, EC 1.1.1.42). Catalysed by isocitrate dehydrogenase: J5X90_13635. Alternatively: Isocitrate + NADP+ <=> 2-Oxoglutarate + CO2 + NADPH + H+ (R00267, EC 1.1.1.42). Catalysed by isocitrate dehydrogenase: J5X90_13635. Alternatively: Isocitrate + NAD+ <=> 2-Oxoglutarate + CO2 + NADH + H+ (R00709, EC 1.1.1.41). Catalysed by isocitrate dehydrogenase (NAD+): J5X90_20150.
Step 4: 2-Oxoglutarate + Enzyme N6-(lipoyl)lysine => [Dihydrolipoyllysine-residue succinyltransferase] S-succinyldihydrolipoyllysine. 2-Oxoglutarate + Thiamin diphosphate <=> 3-Carboxy-1-hydroxypropyl-ThPP + CO2 (R00621, EC 1.2.4.2). Catalysed by 2-oxoglutarate dehydrogenase E1 component: sucA (J5X90_16045). Then: 3-Carboxy-1-hydroxypropyl-ThPP + Enzyme N6-(lipoyl)lysine <=> [Dihydrolipoyllysine-residue succinyltransferase] S-succinyldihydrolipoyllysine + Thiamin diphosphate (R03316, EC 1.2.4.2). Catalysed by 2-oxoglutarate dehydrogenase E1 component: sucA. Alternatively: 2-Oxoglutarate + Enzyme N6-(lipoyl)lysine <=> [Dihydrolipoyllysine-residue succinyltransferase] S-succinyldihydrolipoyllysine + CO2 (R01700, EC 1.2.4.2). Catalysed by 2-oxoglutarate dehydrogenase E1 component: sucA.
Step 5: [Dihydrolipoyllysine-residue succinyltransferase] S-succinyldihydrolipoyllysine <=> Succinyl-CoA + Enzyme N6-(dihydrolipoyl)lysine. Succinyl-CoA + Enzyme N6-(dihydrolipoyl)lysine <=> CoA + [Dihydrolipoyllysine-residue succinyltransferase] S-succinyldihydrolipoyllysine (R02570, EC 2.3.1.61). Catalysed by 2-oxoglutarate dehydrogenase E2 component (dihydrolipoamide succinyltransferase): odhB (J5X90_16040).
Step 6: Enzyme N6-(dihydrolipoyl)lysine <=> Enzyme N6-(lipoyl)lysine. Enzyme N6-(dihydrolipoyl)lysine + NAD+ <=> Enzyme N6-(lipoyl)lysine + NADH + H+ (R07618, EC 1.8.1.4). Catalysed by dihydrolipoyl dehydrogenase: lpdA (J5X90_01445), J5X90_19290.
Step 7: Succinyl-CoA <=> Succinate. ATP + Succinate + CoA <=> ADP + Orthophosphate + Succinyl-CoA (R00405, EC 6.2.1.5). Catalysed by succinyl-CoA synthetase alpha subunit: sucD (J5X90_16030); succinyl-CoA synthetase beta subunit: sucC (J5X90_16035).
Step 8: Succinate <=> Fumarate. Quinone + Succinate <=> Hydroquinone + Fumarate (R02164, EC 1.3.5.1). Catalysed by succinate dehydrogenase flavoprotein subunit: sdhA (J5X90_16055); succinate dehydrogenase iron-sulfur subunit: J5X90_16050; succinate dehydrogenase cytochrome b subunit: sdhC (J5X90_16065); succinate dehydrogenase membrane anchor subunit: sdhD (J5X90_16060).
Step 9: Fumarate <=> (S)-Malate. (S)-Malate <=> Fumarate + H2O (R01082, EC 4.2.1.2). Catalysed by fumarate hydratase, class I: J5X90_16750; fumarate hydratase, class II: J5X90_05720.
Step 10: (S)-Malate <=> Oxaloacetate. (S)-Malate + NAD+ <=> Oxaloacetate + NADH + H+ (R00342, EC 1.1.1.37). Catalysed by malate dehydrogenase: mdh (J5X90_09245).

Pyruvate oxidation, pyruvate => acetyl-CoA (module M00307, complete in this genome):
Step 1: Pyruvate + Thiamin diphosphate => 2-(alpha-Hydroxyethyl)thiamine diphosphate. Pyruvate + Thiamin diphosphate <=> 2-(alpha-Hydroxyethyl)thiamine diphosphate + CO2 (R00014, EC 1.2.4.1). Catalysed by pyruvate dehydrogenase E1 component: aceE (J5X90_01455).
Step 2: 2-(alpha-Hydroxyethyl)thiamine diphosphate + Enzyme N6-(lipoyl)lysine <=> [Dihydrolipoyllysine-residue acetyltransferase] S-acetyldihydrolipoyllysine + Thiamin diphosphate (R03270, EC 1.2.4.1). Catalysed by pyruvate dehydrogenase E1 component: aceE.
Step 3: [Dihydrolipoyllysine-residue acetyltransferase] S-acetyldihydrolipoyllysine <=> Acetyl-CoA + Enzyme N6-(dihydrolipoyl)lysine. Acetyl-CoA + Enzyme N6-(dihydrolipoyl)lysine <=> CoA + [Dihydrolipoyllysine-residue acetyltransferase] S-acetyldihydrolipoyllysine (R02569, EC 2.3.1.12). Catalysed by pyruvate dehydrogenase E2 component (dihydrolipoyllysine-residue acetyltransferase): aceF (J5X90_01450).
Alternative to steps 1-3: Pyruvate => Acetyl-CoA. Pyruvate + CoA + NAD+ <=> Acetyl-CoA + CO2 + NADH + H+ (R00209, EC 1.2.1.104). Catalysed by pyruvate dehydrogenase E1 component: aceE; dihydrolipoyl dehydrogenase: lpdA, J5X90_19290; pyruvate dehydrogenase E2 component (dihydrolipoyllysine-residue acetyltransferase): aceF.
Step 4: Enzyme N6-(dihydrolipoyl)lysine <=> Enzyme N6-(lipoyl)lysine. Reaction R07618 (lpdA, J5X90_19290), as in step 6 of module M00009.

Further reactions:
Oxaloacetate => Phosphoenolpyruvate. ATP + Oxaloacetate <=> ADP + Phosphoenolpyruvate + CO2 (R00341, EC 4.1.1.49). Catalysed by phosphoenolpyruvate carboxykinase (ATP): J5X90_07250.

Compounds on the reference map, across all species:
Pyruvate; Acetyl-CoA; 2-Oxoglutarate; Oxaloacetate; Succinate; Thiamin diphosphate; Phosphoenolpyruvate; Succinyl-CoA; Fumarate; (S)-Malate; Citrate; Isocitrate; cis-Aconitate; 2-(alpha-Hydroxyethyl)thiamine diphosphate; Oxalosuccinate; 3-Carboxy-1-hydroxypropyl-ThPP; Enzyme N6-(lipoyl)lysine; Enzyme N6-(dihydrolipoyl)lysine; [Dihydrolipoyllysine-residue succinyltransferase] S-succinyldihydrolipoyllysine; [Dihydrolipoyllysine-residue acetyltransferase] S-acetyldihydrolipoyllysine

Modules complete in this genome:
Citrate cycle, first carbon oxidation, oxaloacetate => 2-oxoglutarate (M00010)
Citrate cycle, second carbon oxidation, 2-oxoglutarate => oxaloacetate (M00011)
Gluconeogenesis, oxaloacetate => fructose-6P (M00003)
Citrate cycle (TCA cycle, Krebs cycle) (M00009)
Pyruvate oxidation, pyruvate => acetyl-CoA (M00307)
Methylcitrate cycle (M00982)

Related pathways:
Glycolysis / Gluconeogenesis; Ascorbate and aldarate metabolism; Fatty acid biosynthesis; Fatty acid degradation; Oxidative phosphorylation; Arginine biosynthesis; Alanine, aspartate and glutamate metabolism; Valine, leucine and isoleucine degradation; Tyrosine metabolism; D-Amino acid metabolism; Glyoxylate and dicarboxylate metabolism
